Organism: Treponema denticola ATCC 35405, genome GCF_000008185.1 (Spirochaetota); 11 of 16 orthologous groups of one pathway present.

- RsmA, 16S rRNA A1518 and A1519 N6-dimethyltransferase RsmA/KsgA/DIM1 (COG0030; EC 2.1.1.182): TDE_RS05160 (WP_002682389.1, 293 aa)
  adenosine(1518)/adenosine(1519) in 16S rRNA + 4 S-adenosyl-L-methionine = N(6)-dimethyladenosine(1518)/N(6)-dimethyladenosine(1519) in 16S rRNA + 4 S-adenosyl-L-homocysteine + 4 H(+)
- RsmB, 16S rRNA C967 or C1407 C5-methylase, RsmB/RsmF family (COG0144; EC 2.1.1.176): TDE_RS10235 (WP_002679999.1, 263 aa)
  cytidine(967) in 16S rRNA + S-adenosyl-L-methionine = 5-methylcytidine(967) in 16S rRNA + S-adenosyl-L-homocysteine + H(+)
- RsmD, 16S rRNA G966 N2-methylase RsmD (COG0742; EC 2.1.1.171): TDE_RS08955 (WP_002669684.1, 183 aa)
  guanosine(966) in 16S rRNA + S-adenosyl-L-methionine = N(2)-methylguanosine(966) in 16S rRNA + S-adenosyl-L-homocysteine + H(+)
- RsmE, 16S rRNA U1498 N3-methylase RsmE (COG1385; EC 2.1.1.193): TDE_RS08930 (WP_002679573.1, 257 aa), TDE_RS12805 (WP_002680775.1, 278 aa)
  uridine(1498) in 16S rRNA + S-adenosyl-L-methionine = N(3)-methyluridine(1498) in 16S rRNA + S-adenosyl-L-homocysteine + H(+)
- RsmG, 16S rRNA G527 N7-methylase RsmG (COG0357; EC 2.1.1.170): TDE_RS11850 (WP_010957250.1, 254 aa)
  guanosine(527) in 16S rRNA + S-adenosyl-L-methionine = N(7)-methylguanosine(527) in 16S rRNA + S-adenosyl-L-homocysteine
- RmsH, 16S rRNA C1402 N4-methylase RsmH (COG0275; EC 2.1.1.199): TDE_RS05750 (WP_002678681.1, 315 aa)
  cytidine(1402) in 16S rRNA + S-adenosyl-L-methionine = N(4)-methylcytidine(1402) in 16S rRNA + S-adenosyl-L-homocysteine + H(+)
- RsmI, 16S rRNA C1402 (ribose-2'-O) methylase RsmI (COG0313; EC 2.1.1.198): TDE_RS00965 (WP_002681097.1, 218 aa)
  cytidine(1402) in 16S rRNA + S-adenosyl-L-methionine = 2'-O-methylcytidine(1402) in 16S rRNA + S-adenosyl-L-homocysteine + H(+)
- RimM, 16S rRNA maturation factor RimM (COG0806): TDE_RS04265 (WP_002670218.1, 179 aa)
- RsuA, 16S rRNA U516 or 23S rRNA U2605 pseudouridylate synthase RsuA (COG1187; EC 5.4.99.19): TDE_RS04150 (WP_245522449.1, 223 aa), TDE_RS04230 (WP_002682155.1, 234 aa)
  uridine(516) in 16S rRNA = pseudouridine(516) in 16S rRNA
- YbeY, 16S rRNA maturation RNase YbeY (COG0319): TDE_RS05955 (WP_002668517.1, 155 aa)
- RlmE, 16S rRNA U1369 methylase RlmE/FtsJ (COG0293): TDE_RS09345 (WP_002669797.1, 199 aa)
Not found in this genome: RsmC (COG2813), IMP4 (COG2136), Nop10 (COG2260), Tsr3 (COG2042), GAR1 (COG3277)

Pathway or system: 16S rRNA modification.
